AMP biosynthesis via de novo pathway in Marinomonas communis

Class: Purine metabolism. Proteins placed by automatic annotation (unreviewed entries).

Sub-pathway: AMP from IMP
Step 1 of 2: adenylosuccinate synthase (EC 6.3.4.4). Genes: purA (C8D85_0025, A0A4V3DGK3)
  IMP + L-aspartate + GTP = N(6)-(1,2-dicarboxyethyl)-AMP + GDP + phosphate + 2 H(+) [RHEA:15753]
Step 2 of 2: adenylosuccinate lyase (EC 4.3.2.2). Genes: C8D85_1210 (A0A4R6XFG0)
  N(6)-(1,2-dicarboxyethyl)-AMP = fumarate + AMP [RHEA:16853]
  (2S)-2-[5-amino-1-(5-phospho-beta-D-ribosyl)imidazole-4-carboxamido]succinate = 5-amino-1-(5-phospho-beta-D-ribosyl)imidazole-4-carboxamide + fumarate [RHEA:23920]
